Organism: Actinidia chinensis
Source: MapMan bin assignment (PLAZA 5.0)

Genes assigned to this bin (1):
- Actinidia11036

MapMan bin: Coenzyme metabolism > FMN/FAD biosynthesis > riboflavin synthase (RibC)
Identifier: 7.10.8
Parent bin: Coenzyme metabolism > FMN/FAD biosynthesis
